A KEGG organism pathway
Organism: Capnocytophaga leadbetteri (Prokaryotes > Bacteria > Bacteroidota > Capnocytophaga)
The steps and any description are KEGG's general ones. This genome's genes are matched to them by orthology.

[Reactions]
* beta-Alanine => Pantothenate. ATP + (R)-Pantoate + beta-Alanine <=> AMP + Diphosphate + Pantothenate (R02473, EC 6.3.2.1). Catalysed by pantoate--beta-alanine ligase: CGC53_08930.
* L-Aspartate => beta-Alanine. L-Aspartate <=> beta-Alanine + CO2 (R00489, EC 4.1.1.11). Catalysed by aspartate 1-decarboxylase: CGC53_01470.

This pathway is beta-Alanine metabolism - Capnocytophaga leadbetteri.
KEGG pathway clk00410
Class: Metabolism > Metabolism of other amino acids
